AGORA2 Anaerotruncus colihominis ERR171260: Nucleotide salvage pathway
Organism: Anaerotruncus colihominis ERR171260
3 reactions and 2 genes.

1. Guanine Phosphoribosyltransferase, EC 2.4.2.22, 2.4.2.7, 2.4.2.8
   Guanine + 5-Phospho-alpha-D-ribose 1-diphosphate => GMP + Diphosphate  (cytosol)
   Genes: ERR171260.contigs.RAST.CDS.2573

2. Hypoxanthine Phosphoribosyltransferase (Hypoxanthine), EC 2.4.2.8
   Hypoxanthine + 5-Phospho-alpha-D-ribose 1-diphosphate => IMP + Diphosphate  (cytosol)
   Genes: ERR171260.contigs.RAST.CDS.2573

3. uracil phosphoribosyltransferase, EC 2.4.2.9
   5-Phospho-alpha-D-ribose 1-diphosphate + uracil => Diphosphate + UMP  (cytosol)
   Genes: unknown gene and ERR171260.contigs.RAST.CDS.3809

Genes: ERR171260.contigs.RAST.CDS.2573, ERR171260.contigs.RAST.CDS.3809